Pathway: ECM-receptor interaction - Nomascus leucogenys (northern white-cheeked gibbon)
KEGG pathway nle04512
Organism: Nomascus leucogenys (northern white-cheeked gibbon) (Eukaryotes > Animals > Mammals > Primates)
Derived from the reference map by orthology, which does not show that the pathway is active here.
Class: Environmental Information Processing > Signaling molecules and interaction

[Interactions and regulation (reference wiring, genes placed by orthology)]
* COL1A2 group (COL1A2, COL1A1, COL2A1, COL4A2, COL4A6, COL4A5, COL4A4, COL4A3, COL4A1, COL6A3, COL6A5, COL6A6, COL6A1, COL6A2, COL9A3, COL9A1, COL9A2, 100583380 [COL6A], 115834119 [COL6A]) activates the complex of ITGB1 + ITGA1.
* LAMC1 group (LAMC1, LAMB1, LAMA2, LAMA1, LAMA5, LAMA3, LAMA4, LAMB2, LAMB3, LAMB4, LAMC2, LAMC3) activates the complex of ITGB1 + ITGA1.
* COL1A2 group activates the complex of ITGA2 + ITGB1.
* LAMC1 group activates the complex of ITGA2 + ITGB1.
* FN1 activates the complex of ITGA8 + ITGB1.
* VTN activates the complex of ITGA8 + ITGB1.
* TNN group (TNN, TNR, TNXB, TNC) activates the complex of ITGA8 + ITGB1.
* The complex of NPNT + FREM1/FREM2 + FRAS1 activates the complex of ITGA8 + ITGB1.
* VTN activates the complex of ITGAV + ITGB3.
* FN1 activates the complex of ITGAV + ITGB3.
* VWF activates the complex of ITGAV + ITGB3.
* SPP1 activates the complex of ITGAV + ITGB3.
* IBSP activates the complex of ITGAV + ITGB3.
* DMP1 activates the complex of ITGAV + ITGB3.
* MEPE activates the complex of ITGAV + ITGB3.
* COL1A2 group activates CD44.
* CD44 is linked to Hyaluronic acid via Hyaluronic acid.
* FN1 activates CD44.
* LAMC1 group activates CD44.
* COL1A2 group activates SDC1/SDC4.
* FN1 activates SDC1/SDC4.
* 100579593 [CHAD]/115830385 [CHAD] activates the complex of ITGA2 + ITGB1.
* LAMC1 group activates the complex of ITGA3 + ITGB1.
* RELN activates the complex of ITGA3 + ITGB1.
* THBS1 group (THBS1, THBS2, COMP, THBS4, THBS3) activates the complex of ITGA3 + ITGB1.
* COL1A2 group activates the complex of ITGA3 + ITGB1.
* TNN group activates the complex of ITGA9 + ITGB1.
* SPP1 activates the complex of ITGA9 + ITGB1.
* COL1A2 group activates the complex of ITGA9 + ITGB1.
* LAMC1 group activates the complex of ITGA9 + ITGB1.
* TNN group activates the complex of ITGAV + ITGB3.
* THBS1 group activates the complex of ITGAV + ITGB3.
* VTN activates the complex of ITGA2B + ITGB3.
* FN1 activates the complex of ITGA2B + ITGB3.
* VWF activates the complex of ITGA2B + ITGB3.
* THBS1 group activates the complex of ITGA2B + ITGB3.
* THBS1 group activates SDC1/SDC4.
* TNN group activates SDC1/SDC4.
* LAMC1 group activates SV2A/SV2C/SV2B.
* FN1 activates the complex of ITGA3 + ITGB1.
* FN1 activates the complex of ITGA4 + ITGB1.
* SPP1 activates the complex of ITGA4 + ITGB1.
* COL1A2 group activates the complex of ITGA10 + ITGB1.
* COL1A2 group activates the complex of ITGA11 + ITGB1.
* FN1 activates the complex of ITGAV + ITGB1.
* VTN activates the complex of ITGAV + ITGB5.
* IBSP activates the complex of ITGAV + ITGB5.
* SPP1 activates the complex of ITGAV + ITGB5.
* FN1 activates the complex of ITGB6 + ITGAV.
* THBS1 group activates CD36.
* VWF activates the complex of GP9 + GP1BB + GP1BA + GP5.
* COL1A2 group activates GP6.
* FN1 activates the complex of ITGA5 + ITGB1.
* LAMC1 group activates the complex of ITGA6 + ITGB1.
* SPP1 activates the complex of ITGAV + ITGB1.
* VTN activates the complex of ITGAV + ITGB1.
* DSPP activates the complex of ITGAV + ITGB1.
* TNN group activates the complex of ITGB6 + ITGAV.
* COL1A2 group activates the complex of ITGB8 + ITGAV.
* FN1 activates the complex of ITGB8 + ITGAV.
* LAMC1 group activates the complex of ITGB8 + ITGAV.
* DSPP activates the complex of ITGB6 + ITGAV.
* LAMC1 group activates DAG1.
* AGRN activates DAG1.
* HSPG2 activates DAG1.
* THBS1 group activates CD47.
* LAMC1 group activates the complex of ITGA7 + ITGB1.
* FN1 activates the complex of ITGA4 + ITGB7.
* VTN activates the complex of ITGB8 + ITGAV.
* LAMC1 group activates the complex of ITGB4 + ITGA6.
* HMMR is linked to Hyaluronic acid via Hyaluronic acid.

[Genes]
* VWF (100580759): von Willebrand factor [K03900]
* THBS2 (100580032): thrombospondin-2 [K04659]
* COMP (100582320): cartilage oligomeric matrix protein [K04659]
* THBS4 (100588927): thrombospondin-4 isoform X1 [K04659]
* THBS3 (100593174): thrombospondin-3 isoform X1 [K04659]
* LAMC1 (100607126): laminin subunit gamma-1 [K05635]
* LAMB1 (100581721): laminin subunit beta-1 [K05636]
* LAMA2 (100583654): laminin subunit alpha-2 [K05637]
* LAMA1 (100591959): laminin subunit alpha-1 [K05637]
* FN1 (100601303): fibronectin isoform X2 [K05717]
* ITGB1 (100595108): integrin beta-1 [K05719]
* COL1A2 (100595865): collagen alpha-2(I) chain [K06236]
* COL1A1 (100604090): collagen alpha-1(I) chain [K06236]
* COL4A2 (100584285): collagen alpha-2(IV) chain [K06237]
* COL4A6 (100587255): collagen alpha-6(IV) chain isoform X3 [K06237]
* COL4A5 (100588259): collagen alpha-5(IV) chain [K06237]
* COL4A4 (100598507): collagen alpha-4(IV) chain [K06237]
* COL4A3 (100598848): collagen alpha-3(IV) chain [K06237]
* COL4A1 (100603791): collagen alpha-1(IV) chain isoform X1 [K06237]
* 100583380: collagen alpha-4(VI) chain-like [K06238]
* COL6A3 (100590247): collagen alpha-3(VI) chain isoform X1 [K06238]
* COL6A5 (100598572): collagen alpha-5(VI) chain isoform X2 [K06238]
* COL6A6 (100600267): collagen alpha-6(VI) chain [K06238]
* COL6A1 (100602363): collagen alpha-1(VI) chain [K06238]
* COL6A2 (100602701): LOW QUALITY PROTEIN: collagen alpha-2(VI) chain [K06238]
* 115834119: LOW QUALITY PROTEIN: collagen alpha-2(VI) chain-like [K06238]
* LAMA5 (100581144): laminin subunit alpha-5 isoform X1 [K06240]
* LAMA3 (100601935): laminin subunit alpha-3 isoform X1 [K06240]
* LAMA4 (100587786): laminin subunit alpha-4 [K06241]
* LAMB2 (100591482): laminin subunit beta-2 isoform X1 [K06243]
* LAMB3 (100593136): laminin subunit beta-3 [K06244]
* LAMB4 (100581377): laminin subunit beta-4 isoform X1 [K06245]
* LAMC2 (100581925): laminin subunit gamma-2 [K06246]
* LAMC3 (100602023): laminin subunit gamma-3 [K06247]
* 100579593: chondroadherin [K06248]
* 115830385: chondroadherin [K06248]
* RELN (100593340): reelin [K06249; EC 3.4.21.-]
* SPP1 (100594369): secreted phosphoprotein 1 [K06250]
* VTN (100592274): vitronectin [K06251]
* TNN (100580126): tenascin-N isoform X1 [K06252]
* TNR (100581667): tenascin-R isoform X1 [K06252]
* TNXB (100597679): tenascin-X isoform X1 [K06252]
* TNC (100598677): tenascin [K06252]
* IBSP (100581052): integrin binding sialoprotein [K06253]
* AGRN (100590158): agrin [K06254]
* HSPG2 (100603335): basement membrane-specific heparan sulfate proteoglycan core protein [K06255]
* CD44 (100587652): CD44 antigen isoform X3 [K06256]
* SDC1 (100604383): syndecan-1 [K06257]
* SV2A (100597057): synaptic vesicle glycoprotein 2A [K06258]
* SV2C (100599932): synaptic vesicle glycoprotein 2C [K06258]
* SV2B (100601866): synaptic vesicle glycoprotein 2B [K06258]
* CD36 (100597566): platelet glycoprotein 4 [K06259]
* GP5 (100606089): platelet glycoprotein V [K06260]
* GP1BA (100607555): platelet glycoprotein Ib alpha chain isoform X2 [K06261]
* GP1BB (100584242): LOW QUALITY PROTEIN: platelet glycoprotein Ib beta chain [K06262]
* GP9 (100589026): platelet glycoprotein IX [K06263]
* GP6 (100589603): platelet glycoprotein VI [K06264]
* DAG1 (100579781): dystroglycan 1 [K06265]
* CD47 (100600239): leukocyte surface antigen CD47 isoform X2 [K06266]
* HMMR (100589397): hyaluronan mediated motility receptor isoform X1 [K06267]
* ITGA2B (100601385): integrin alpha-IIb [K06476]
* ITGA1 (100587675): integrin alpha-1 [K06480]
* ITGA2 (100588661): integrin alpha-2 isoform X1 [K06481]
* ITGA3 (100596503): integrin alpha-3 isoform X1 [K06482]
* ITGA4 (100602993): integrin alpha-4 isoform X1 [K06483]
* ITGA5 (100606925): integrin alpha-5 [K06484]
* ITGA6 (100600735): integrin alpha-6 isoform X2 [K06485]
* ITGAV (100604485): integrin alpha-V isoform X1 [K06487]
* ITGB3 (100593791): integrin beta-3 [K06493]
* ITGB4 (100606975): integrin beta-4 isoform X1 [K06525]
* ITGA7 (100589979): integrin alpha-7 isoform X1 [K06583]
* ITGA8 (100603717): integrin alpha 8 [K06584]
* ITGA9 (100595679): integrin alpha 9 [K06585]
* ITGA10 (100590974): integrin alpha 10 [K06586]
* ITGA11 (100589734): integrin alpha 11 [K06587]
* ITGB5 (100592156): integrin beta-5 isoform X1 [K06588]
* ITGB6 (100601748): integrin beta-6 isoform X2 [K06589]
* ITGB7 (100590097): integrin beta-7 [K06590]
* ITGB8 (100589408): integrin beta-8 [K06591]
* NPNT (100601218): nephronectin [K06824]
* COL9A3 (100584023): collagen type IX alpha [K08131]
* COL9A1 (100601529): collagen type IX alpha [K08131]
* COL9A2 (100605476): collagen type IX alpha [K08131]
* SDC4 (100602319): syndecan-4 isoform X2 [K16338]
* THBS1 (100603886): thrombospondin-1 [K16857]
* COL2A1 (100588525): collagen type II alpha [K19719]
* DMP1 (100580509): dentin matrix acidic phosphoprotein 1 [K23328]
* FRAS1 (100607011): extracelluar matrix protein FRAS1 [K23379]
* FREM1 (100586690): FRAS1-related extracelluar matrix protein 1/2 [K23380]
* FREM2 (100589856): FRAS1-related extracelluar matrix protein 1/2 [K23380]
* DSPP (100580167): dentin sialophosphoprotein [K23573]
* MEPE (100581372): matrix extracellular phosphoglycoprotein [K26442]
